Salicylic acid signaling

Organism: Leersia perrieri
Source: Plant Reactome R-LPE-6788019

Inferred computationally, by protein orthology, from the curated rice pathway; names of forms and residue numbers follow that pathway's proteins.

Parent pathway: Hormone signaling, transport, and metabolism

Steps (the source gives no order; links and order are inferred where one step's product is used by another):

1. NPR1/NH1 activated by SA and Cu2+
Equation: Cu2+ + ST + LPERR01G05730 → activated NPR1/NH1
Compartment: cytosol
Where:
  ST = salicylate
  activated NPR1/NH1 = complex of Cu2+, ST, LPERR01G05730
Followed by: step 2

2. Nuclear uptake of activated NPR1/NH1
Equation: activated NPR1/NH1 [cytosol] → activated NPR1/NH1 [nucleoplasm]
Followed by: step 3

3. TGA2/4 like binds activated NPR1/NH1
Equation: activated NPR1/NH1 + TGA2/4 like → TGA/activated NPR1
Compartment: nucleoplasm
Where:
  TGA2/4 like = any of LPERR03G13430, LPERR01G29770, LPERR07G23730, LPERR01G32640, LPERR05G14450, LPERR11G02850, LPERR12G03080
  TGA/activated NPR1 = complex of activated NPR1/NH1, TGA2/4 like
Followed by: step 4

4. SSN2 binds TGA/activated NPR1
Equation: LPERR07G18060 + TGA/activated NPR1 → TGA/NPR1/SSN2 complex
Compartment: nucleoplasm
Where:
  TGA/NPR1/SSN2 complex = complex of TGA/activated NPR1, LPERR07G18060

5. Formation of EDS1/PAD4 complex
Equation: LPERR11G05140 + LPERR09G06260 → EDS1/PAD4 complex
Compartment: cytosol
Activated by: ST
Where:
  EDS1/PAD4 complex = complex of LPERR11G05140, LPERR09G06260
Followed by: step 6

6. Nuclear uptake of EDs1/PAD4 complex
Equation: EDS1/PAD4 complex [cytosol] → EDS1/PAD4 complex [nucleoplasm]
Followed by: step 7

7. Transcription of ICS1(Os09g0361500)
Outputs: LPERR09G04990
Compartment: nucleoplasm
Activated by: activated CaM/CBP60g/SARD1 complex | EDS1/PAD4 complex | CPK5/Ca2+/WRKY complex
Inhibited by: activated CaM/CBP60a complex
Where:
  activated CaM/CBP60g/SARD1 complex = complex of CBP60g putative, SARD1 putative, CaM/Ca2+
  CBP60g putative = any of LPERR03G30440, LPERR12G12220, LPERR12G12660, LPERR02G05120
  SARD1 putative = any of LPERR01G02090, LPERR09G03490
  CaM/Ca2+ = complex of Ca2+, Ghost homologue of CaM
  activated CaM/CBP60a complex = complex of LPERR03G33470, CaM/Ca2+
  CPK5/Ca2+/WRKY complex = complex of CPK5/Ca2+ complex, LPERR06G18970
  CPK5/Ca2+ complex = complex of LPERR02G23000, Ca2+

8. Transcription of WRKY 13
Outputs: LPERR01G26540
Compartment: nucleoplasm
Activated by: LPERR05G09130
Followed by: step 9

9. Transcription of WRKY 45
Outputs: LPERR05G09130
Compartment: nucleoplasm
Inhibited by: LPERR01G26540
Followed by: step 8

10. Cu2+ Salicylic acid activate NPR3/NPR4
Equation: NPR3 like/NPR4 like + Cu2+ + ST → activated NPR3/NPR4
Compartment: cytosol
Where:
  NPR3 like/NPR4 like = any of LPERR01G27720, LPERR03G23780
  activated NPR3/NPR4 = complex of Cu2+, ST, NPR3 like/NPR4 like
Followed by: step 11

11. Proteasomal degradation of OsNH1/NPR1 like
Inputs: LPERR01G05730
Compartment: cytosol
Activated by: activated NPR3/NPR4

12. SA binds and activates OsMPK6
Equation: ST + LPERR10G12810 → activated MPK6
Compartment: cytosol
Where:
  activated MPK6 = complex of ST, LPERR10G12810
Followed by: step 13

13. Phosphorylation of WRKY 45
Equation: LPERR05G09130 → Phosphorylated WRKY 45
Compartment: cytosol
Activated by: activated MPK6

14. Transcription of JAZ8 like
Outputs: JAZ8 like
Compartment: nucleoplasm
Where:
  JAZ8 like = any of LPERR09G08240, LPERR10G06090

15. Transcription of OSNAC4
Outputs: LPERR01G30200
Compartment: nucleoplasm

16. Transcription of HSF1
Outputs: LPERR04G18020
Compartment: nucleoplasm

17. Transcription of WRKY62
Outputs: LPERR09G07240
Compartment: nucleoplasm
Activated by: Phosphorylated WRKY 45

18. Transcription of WRKY 76
Outputs: LPERR09G07230
Compartment: nucleoplasm

19. SNI1 dissociates from CBNAC
Equation: SNI1/CBNAC complex → LPERR08G03510 + LPERR02G11590
Compartment: nucleoplasm
Where:
  SNI1/CBNAC complex = complex of LPERR08G03510, LPERR02G11590

20. proteosomal degradation of WRKY45
Inputs: LPERR05G09130
Compartment: cytosol

21. Homologous recombination DNA repair (BRCA2A like)
Equation: LPERR01G03750 + DNA breakage → Homologous recombination/ DNA repair
Compartment: nucleoplasm

22. Homologous recombiantion DNA repair (RAD51)
Equation: LPERR12G10590 + DNA breakage → Homologous recombination/ DNA repair
Compartment: nucleoplasm
Activated by: salicylate

Participating genes (36): LPERR01G02090, LPERR01G03750, LPERR01G05730, LPERR01G26540, LPERR01G27720, LPERR01G29770, LPERR01G30200, LPERR01G32640, LPERR02G05120, LPERR02G11590, LPERR02G23000, LPERR03G13430, LPERR03G23780, LPERR03G30440, LPERR03G33470, LPERR04G18020, LPERR05G09130, LPERR05G14450, LPERR06G18970, LPERR07G18060, LPERR07G23730, LPERR08G03510, LPERR09G03490, LPERR09G04990, LPERR09G06260, LPERR09G07230, LPERR09G07240, LPERR09G08240, LPERR10G06090, LPERR10G12810, LPERR11G02850, LPERR11G05140, LPERR12G03080, LPERR12G10590, LPERR12G12220, LPERR12G12660